One subsystem of Haecon_GEMv08 (haecon-GEM), a genome-scale metabolic model of Haemonchus contortus: 8 reactions and 1 gene.

1. biotin:CoA ligase (AMP-forming)
   ATP + biotin + H+ => biotinyl-5-AMP + PPi  (cytosol)
   Genes: V3C99_011222

2. Biotinyl-5'-AMP:apo-[carboxylase] ligase (AMP-forming)
   apoC-lys + biotinyl-5-AMP => AMP + apoC-lys_btn + H+  (cytosol)
   Genes: V3C99_011222

3. MAR07671
   apoC-lys_btn + H2O => [apocarboxylase] + biocytin  (cytosol)

4. MAR07669
   [apocarboxylase] + lysine => apoC-lys + H+ + H2O  (cytosol)

5. Biotin-[Acetyl Coenzyme A-Carboxylase] Ligase, Mitochondrial
   ATP + H+ + biotin => PPi + biotinyl-5-AMP  (mitochondria)
   Genes: V3C99_011222
   Evidence: PMID 12459313, 7842009

6. Holocarboxylase Synthestase (Biotin Protein Ligase), Mitochondrial
   apoC-lys + biotinyl-5-AMP => AMP + H+ + apoC-lys_btn  (mitochondria)
   Genes: V3C99_011222

7. Proteolysis of ApoC-Lys-Biotin, Mitochondrial
   H2O + apoC-lys_btn => [apocarboxylase] + biocytin  (mitochondria)

8. Apocarboxylase Formation, Mitochondrial
   lysine + [apocarboxylase] => H+ + H2O + apoC-lys  (mitochondria)

Subsystem: Biotin metabolism